Chorismate biosynthesis in Cupriavidus alkaliphilus

Class: Metabolic intermediate biosynthesis. Proteins placed by automatic annotation (unreviewed entries).

Sub-pathway: chorismate from D-erythrose 4-phosphate and phosphoenolpyruvate
Step 2 of 7: 3-dehydroquinate synthase (EC 4.2.3.4). Genes: aroB (FHX61_005190, A0A329AG25)
  7-phospho-2-dehydro-3-deoxy-D-arabino-heptonate = 3-dehydroquinate + phosphate [RHEA:21968]
Step 3 of 7: 3-dehydroquinate dehydratase (EC 4.2.1.10). Genes: aroQ (FHX61_000121, A0A1C3TVQ8)
  3-dehydroquinate = 3-dehydroshikimate + H2O [RHEA:21096]
Step 4 of 7: shikimate dehydrogenase (NADP(+)) (EC 1.1.1.25). Genes: aroE (FHX61_000130, A0A1C3TVR1)
  shikimate + NADP(+) = 3-dehydroshikimate + NADPH + H(+) [RHEA:17737]
Step 5 of 7: shikimate kinase (EC 2.7.1.71). Genes: aroK (FHX61_005191, A0A7W4VF71), aroK (FHX61_002191, A0A7W4YQI1), aroK (FHX61_002691, A0A7W4YQX7)
  shikimate + ATP = 3-phosphoshikimate + ADP + H(+) [RHEA:13121]
Step 6 of 7: 3-phosphoshikimate 1-carboxyvinyltransferase (EC 2.5.1.19). Genes: aroA (FHX61_003156, A0A7W4YRD5)
  3-phosphoshikimate + phosphoenolpyruvate = 5-O-(1-carboxyvinyl)-3-phosphoshikimate + phosphate [RHEA:21256]
Step 7 of 7: chorismate synthase (EC 4.2.3.5). Genes: aroC (FHX61_002782, A0A1C3VA73)
  5-O-(1-carboxyvinyl)-3-phosphoshikimate = chorismate + phosphate [RHEA:21020]

Not placed at a step:
Other members. Genes: FHX61_002910 (A0A7W4VAX5)
